Starch and sucrose metabolism in Xanthomonas campestris pv. vesicatoria (strain 85-10)
Subsystem of Path2Models BMID000000140358, a genome-scale metabolic model of Xanthomonas campestris pv. vesicatoria (strain 85-10). It holds 32 reactions and 62 genes.
The model assigns no subsystems; reactions are grouped by the KEGG pathway of their KEGG reaction, so a group may be only a fragment of its pathway. Arrows are two-way because the pipeline did not curate directions.

1. alpha-D-Glucose 6-phosphate ketol-isomerase, EC 5.3.1.9
   beta-D-fructofuranose 6-phosphate(2-) ⇌ alpha-D-glucose 6-phosphate(2-)  (intracellular)
   Genes: XCV1819 or MetaCyc_GJF8_1868_MONOMER
   KEGG R02740

2. alpha-D-Glucose 1-phosphate 1,6-phosphomutase, EC 5.4.2.10, 5.4.2.2, 5.4.2.5, 5.4.2.6, 5.4.2.8
   alpha-D-glucose 6-phosphate(2-) ⇌ alpha-D-glucose 1-phosphate(2-)  (intracellular)
   Genes: XCV3703 or XCV4025 or MetaCyc_GJF8_3806_MONOMER
   KEGG R00959

3. UTP:alpha-D-glucose-1-phosphate uridylyltransferase, EC 2.7.7.9
   H(+) + diphosphate(3-) + UDP-D-glucose(2-) ⇌ H(+) + UTP (3-) + alpha-D-glucose 1-phosphate(2-)  (intracellular)
   Genes: XCV2490 or MetaCyc_GJF8_2567_MONOMER
   KEGG R00289

4. UDP-glucose glucophosphohydrolase, EC 3.6.1.45, 3.6.1.8, 3.6.1.9
   H2O + UDP-D-glucose(2-) ⇌ 2 H(+) + UMP(2-) + alpha-D-glucose 1-phosphate(2-)  (intracellular)
   Genes: XCV3199
   KEGG R00287

5. ATP:alpha-D-glucose-1-phosphate adenylyltransferase, EC 2.7.7.27
   H(+) + ATP + alpha-D-glucose 1-phosphate(2-) ⇌ diphosphate(3-) + ADP-D-glucose  (intracellular)
   Genes: MetaCyc_GJF8_3811_MONOMER
   KEGG R00948

6. ADP-glucose:1,4-alpha-D-glucan 4-alpha-D-glucosyltransferase, EC 2.4.1.21
   linear maltodextrin + ADP ⇌ ADP-D-glucose + linear maltodextrin  (intracellular)
   Genes: XCV0451
   KEGG R02421, R06049

7. 1,4-alpha-D-Glucan:1,4-alpha-D-glucan 6-alpha-D-(1,4-alpha-D-glucano)-transferase, EC 2.4.1.18
   linear maltodextrin ⇌ starch  (intracellular)
   Genes: XCV0141 or XCV0452
   KEGG R02110, R06186

8. 1,4-alpha-D-Glucan glucanohydrolase, EC 3.2.1.1
   starch ⇌ starch + H2O  (intracellular)
   Genes: XCV0140 or XCV0849 or XCV0850
   KEGG R02108, R06209

9. R09995
   alpha,alpha-trehalose ⇌ starch  (intracellular)
   Genes: XCV0453 or XCV0455 or XCV0457 or XCV3368
   KEGG R09995

10. 1,4-alpha-D-Glucan:1,4-alpha-D-glucan 4-alpha-D-glycosyltransferase, EC 2.4.1.25
   maltose ⇌ D-glucopyranose + linear maltodextrin  (intracellular)
   Genes: XCV0454 or XCV2800 or XCV2803 or XCV3431
   KEGG R05196, R06069

11. Sucrose:1,4-alpha-D-glucan 4-alpha-D-glucosyltransferase, EC 2.4.1.4
   sucrose + linear maltodextrin ⇌ beta-D-fructofuranose + linear maltodextrin  (intracellular)
   Genes: XCV3618
   KEGG R01823, R06052

12. alpha-maltose 1-phosphate:(1->4)-alpha-D-glucan 4-alpha-D-maltosyltransferase, EC 2.4.99.16
   linear maltodextrin + phosphate ⇌ alpha-maltose 1-phosphate + linear maltodextrin  (intracellular)
   Genes: XCV0139
   KEGG R09994

13. ATP:D-fructose 6-phosphotransferase, EC 2.7.1.1, 2.7.1.4
   H(+) + ADP + beta-D-fructofuranose 6-phosphate(2-) ⇌ beta-D-fructofuranose + ATP  (intracellular)
   Genes: XCV1600
   KEGG R00760, R00867

14. sucrose alpha-glucohydrolase, EC 3.2.1.20, 3.2.1.21, 3.2.1.22, 3.2.1.26, 3.2.1.48
   sucrose + H2O ⇌ beta-D-fructofuranose + alpha-D-glucose  (intracellular)
   Genes: XCV2800 or XCV2803 or XCV3431
   KEGG R00802, R06088

15. ATP:alpha-D-glucose 6-phosphotransferase, EC 2.7.1.1, 2.7.1.2
   H(+) + alpha-D-glucose 6-phosphate(2-) + ADP ⇌ ATP + alpha-D-glucose  (intracellular)
   Genes: XCV2236 or XCV3204 or XCV3251
   KEGG R01786

16. D-Glucoside glucohydrolase, EC 3.2.1.21
   H2O + D-glucoside ⇌ a primary alcohol + alpha-D-glucose  (intracellular)
   Genes: XCV1505 or XCV1823 or XCV3211 or XCV3988 or XCV4337
   KEGG R03527

17. maltose glucohydrolase, EC 3.2.1.20
   maltose + H2O ⇌ 2 alpha-D-glucose  (intracellular)
   Genes: XCV2800 or XCV2803 or XCV3431 or XCV0454
   KEGG R00028, R06084

18. alpha-D-Glucose 6-phosphate phosphohydrolase, EC 3.1.3.9
   H2O + alpha-D-glucose 6-phosphate(2-) ⇌ phosphate + alpha-D-glucose  (intracellular)
   Genes: XCV2236 or XCV3204 or XCV3251
   KEGG R01788

19. alpha,alpha-trehalose glucohydrolase, EC 3.2.1.28
   alpha,alpha-trehalose + H2O ⇌ 2 D-glucopyranose  (intracellular)
   Genes: XCV0660
   KEGG R00010, R06103

20. ADP-glucose: D-glucose 1-alpha-D-glucosyltransferase, EC 2.4.1.245
   H(+) + alpha,alpha-trehalose + ADP ⇌ D-glucopyranose + ADP-D-glucose  (intracellular)
   Genes: MetaCyc_GJF8_143_MONOMER
   KEGG R08946

21. UDPglucose:D-glucose-6-phosphate 1-alpha-D-glucosyltransferase, EC 2.4.1.15
   H(+) + UDP + alpha,alpha-trehalose 6-phosphate(2-) ⇌ alpha-D-glucose 6-phosphate(2-) + UDP-D-glucose(2-)  (intracellular)
   Genes: XCV3336 or MetaCyc_GJF8_3430_MONOMER
   KEGG R02737, R06226

22. UDP-glucose:NAD+ 6-oxidoreductase, EC 1.1.1.22
   H2O + UDP-D-glucose(2-) + 2 NAD(+) ⇌ 3 H(+) + 2 NADH(2-) + UDP-alpha-D-glucuronate(3-)  (intracellular)
   Genes: XCV1594 or XCV3705 or MetaCyc_GJF8_2491_MONOMER or MetaCyc_GJF8_1636_MONOMER or MetaCyc_GJF8_3808_MONOMER
   KEGG R00286

23. UDP-glucuronate 4-epimerase, EC 5.1.3.6
   UDP-alpha-D-galacturonate ⇌ UDP-alpha-D-glucuronate(3-)  (intracellular)
   Genes: XCV4021
   KEGG R01385

24. UDP-glucose:glycogen 4-alpha-D-glucosyltransferase, EC 2.4.1.12
   UDP + Cellulose ⇌ UDP-D-glucose(2-) + Cellulose  (intracellular)
   Genes: XCV3643 or XCV3644
   KEGG R02889, R06023

25. 1,4-beta-D-Glucan glucohydrolase, EC 3.2.1.21
   H2O + Cellulose ⇌ beta-D-glucose + Cellulose  (intracellular)
   Genes: XCV1505 or XCV1823 or XCV3211 or XCV3988 or XCV4337
   KEGG R02887, R06077

26. cellobiose glucohydrolase, EC 3.2.1.21
   H2O + cellobiose ⇌ 2 beta-D-glucose  (intracellular)
   Genes: XCV1505 or XCV1823 or XCV3211 or XCV3988 or XCV4337
   KEGG R00026

27. 1,4-(1,3;1,4)-beta-D-Glucan 4-glucanohydrolase, EC 3.2.1.4, 3.2.1.91
   H2O + Cellulose ⇌ cellobiose + Cellulose  (intracellular)
   Genes: XCV0029 or XCV0031 or XCV0033 or XCV0358 or XCV0670 or XCV2704 or XCV3641
   KEGG R02886

28. Trehalose-6-phosphate phosphohydrolase, EC 3.1.3.12
   H2O + alpha,alpha-trehalose 6-phosphate(2-) ⇌ alpha,alpha-trehalose + phosphate  (intracellular)
   Genes: XCV3334 or MetaCyc_GJF8_3428_MONOMER
   KEGG R02778, R06228

29. Maltose alpha-D-glucosylmutase, EC 5.4.99.16, 5.4.99.6
   alpha,alpha-trehalose ⇌ maltose  (intracellular)
   Genes: XCV0140
   KEGG R01557, R06218

30. beta-D-Glucose 1-phosphate 1,6-phosphomutase, EC 5.4.2.6
   beta-D-glucose 1-phosphate(2-) ⇌ beta-D-glucose 6-phosphate(2-)  (intracellular)
   KEGG R02728

31. Poly(1,4-alpha-D-galacturonate) galacturonohydrolase, EC 3.2.1.15, 3.2.1.67
   H2O + Pectate ⇌ alpha-D-galacturonate + Pectate  (intracellular)
   Genes: XCV0722 or XCV2571
   KEGG R01982, R04320

32. D-xylose xylohydrolase, EC 3.2.1.37
   H2O + 1,4-beta-D-Xylan ⇌ D-xylose + 1,4-beta-D-Xylan  (intracellular)
   Genes: XCV0150 or XCV1325 or XCV4148 or XCV4281 or XCV4336
   KEGG R01433, R06203

Genes: XCV1819, MetaCyc_GJF8_1868_MONOMER, XCV3703, XCV4025, MetaCyc_GJF8_3806_MONOMER, XCV2236, XCV3204, XCV3251, XCV0722, XCV2571, XCV2490, MetaCyc_GJF8_2567_MONOMER, XCV1594, XCV3705, MetaCyc_GJF8_2491_MONOMER, MetaCyc_GJF8_1636_MONOMER, MetaCyc_GJF8_3808_MONOMER, XCV1600, XCV3199, XCV1505, XCV1823, XCV3211, XCV3988, XCV4337, XCV0150, XCV1325, XCV4148, XCV4281, XCV4336, XCV2800, XCV2803, XCV3431, XCV0029, XCV0031, XCV0033, XCV0358, XCV0670, XCV2704, XCV3641, XCV3643, XCV3644, XCV4021, XCV3336, MetaCyc_GJF8_3430_MONOMER, XCV0141, XCV0452, XCV3334, MetaCyc_GJF8_3428_MONOMER, XCV0660, XCV0140, XCV0849, XCV0850, XCV0454, XCV3618, XCV0451, XCV0139, XCV0453, XCV0455, XCV0457, XCV3368, MetaCyc_GJF8_3811_MONOMER, MetaCyc_GJF8_143_MONOMER